A KEGG organism pathway
Organism: Mycolicibacter heraklionensis (Prokaryotes > Bacteria > Actinomycetota > Mycolicibacter)
Genes are placed on KEGG's reference pathway by orthology. The organism may not use every step.

Reactions:
Chorismate <=> Isochorismate (R01717, EC 5.4.4.2). Catalysed by isochorismate synthase: K3U94_16690.
Isochorismate => Salicylate. Isochorismate <=> Salicylate + Pyruvate (R06602, EC 4.2.99.21). Catalysed by salicylate synthetase: K3U94_08345.

Other genes on the map:
K3U94_08415: AMP-binding protein [K04787; EC 6.3.2.-]
K3U94_08420: amino acid adenylation domain-containing protein [K04788]
K3U94_08455: amino acid adenylation domain-containing protein [K04789]
K3U94_08445: polyketide synthase [K04790]
K3U94_08450: SDR family NAD(P)-dependent oxidoreductase [K04791]
K3U94_08460: amino acid adenylation domain-containing protein [K04792]
mbtG (K3U94_08465): NADPH-dependent L-lysine N(6)-monooxygenase MbtG [K04793]

Compounds on the reference map, across all species:
Citrate; 2,3-Dihydroxybenzoate; 3,4-Dihydroxybenzoate; Chorismate; Spermidine; Salicylate; Isochorismate; 3-Dehydroshikimate; (2S,3S)-2,3-Dihydro-2,3-dihydroxybenzoate; Enterochelin; Vibriobactin; Pyochelin; Yersiniabactin; Mycobactin S; Corynebactin; Myxochelin A; Myxochelin B; 3,4-Dihydroxybenzoyl-[aryl-carrier protein]; (3,4-Dihydroxybenzoyl)adenylate; N-Citryl-spermidine; N1-(3,4-Dihydroxybenzoyl)-N8-citryl spermidine; N8,N'8-Citryl-bis(spermidine); N1-(3,4-Dihydroxybenzoyl)-N8,N'8-citryl-bis(spermidine); Petrobactin

Name of this pathway: Biosynthesis of siderophore group nonribosomal peptides - Mycolicibacter heraklionensis
KEGG pathway mher01053
Class: Metabolism > Metabolism of terpenoids and polyketides

Related pathways:
Phenylalanine, tyrosine and tryptophan biosynthesis
